DTTP biosynthesis in Aphis glycines

Class: Pyrimidine metabolism. Proteins placed by automatic annotation (unreviewed entries).

Member: thymidylate synthase (EC 2.1.1.45). Genes: AGLY_012516 (A0A6G0T8K5)
  dUMP + (6R)-5,10-methylene-5,6,7,8-tetrahydrofolate = 7,8-dihydrofolate + dTMP [RHEA:12104]
